Organism: Mus musculus (translated from human by orthology)

Regulation collected from pathway and interaction resources:
- Ar (Androgen receptor) regulates transcription of [this gene product] [HTRIdb; PMID 20610535]
- E2f4 (Transcription factor E2F4) regulates transcription of [this gene product] [HTRIdb; PMID 17531812]
- Binding partners, no direction known: Gpn2 [HINT, HuRI, IntAct; PMID 32985767, 33961781, 32296183]; Gpn3 [HINT, IntAct; PMID 25241168, 32985767, 33961781]; Rpap2 [HINT, HuRI, IntAct; PMID 33961781, 35271311, 32296183]; Xpa [HPRD, SPIKE; PMID 11058119]

Target: Gpn1
Identifier: Q8VCE2
Protein name: GPN-loop GTPase 1